Lipid metabolism > lipid trafficking > endoplasmic reticulum-plasma membrane lipid transfer > endoplasmic reticulum-plasma membrane tethering protein (SYTa/b/c)
Marchantia polymorpha, MapMan bin assignment (PLAZA 5.0)

Identifier: 5.8.1.2
Parent bin: Lipid metabolism > lipid trafficking > endoplasmic reticulum-plasma membrane lipid transfer

Genes assigned to this bin (2):
- Mapoly0061s0016
- Mapoly0096s0009
